Regulon: Bostr.15774s0261 targets
Species: Boechera stricta
Database: PlantRegMap
Method: promoter scan with the factor's binding motif, no further support

Genes with the motif in their promoter (1201):
Bostr.13158s0027 Bostr.29827s0216 Bostr.5022s0131 Bostr.0556s0082 Bostr.13129s0505 Bostr.3148s0026 Bostr.28883s0001 Bostr.13129s0208 Bostr.18351s0312 Bostr.0568s0156 Bostr.2902s0188 Bostr.7867s1378 Bostr.30275s0207 Bostr.23794s0824 Bostr.19236s0001 Bostr.4825s0002 Bostr.13129s0339 Bostr.20505s0048 Bostr.6864s0144 Bostr.25993s0411 Bostr.28903s0001 Bostr.26833s0817 Bostr.26833s0663 Bostr.25219s0460 Bostr.4485s0011
Bostr.9345s0063 Bostr.0124s0029 Bostr.2570s0066 Bostr.13129s0151 Bostr.15774s0300 Bostr.3877s0018 Bostr.3877s0063 Bostr.0556s0098 Bostr.13129s0500 Bostr.19424s0243 Bostr.2570s0207 Bostr.19412s0001 Bostr.0597s0210 Bostr.1460s0077 Bostr.13129s0507 Bostr.19424s1092 Bostr.5224s0014 Bostr.20505s0014 Bostr.7903s0112 Bostr.24513s0180 Bostr.0556s0205 Bostr.7128s0231 Bostr.5325s0134 Bostr.13129s0136 Bostr.7128s0343
Bostr.11568s0031 Bostr.13671s0027 Bostr.19424s0932 Bostr.13129s0192 Bostr.7200s0185 Bostr.28830s0001 Bostr.28625s0119 Bostr.21554s0013 Bostr.15697s0257 Bostr.26959s0260 Bostr.26959s0047 Bostr.15697s0340 Bostr.12659s0034 Bostr.22929s0001 Bostr.26833s0287 Bostr.7867s0208 Bostr.7867s0380 Bostr.24399s0026 Bostr.2570s0219 Bostr.24513s0042 Bostr.26833s0753 Bostr.7867s1008 Bostr.11793s0001 Bostr.6251s0162 Bostr.26833s0123
Bostr.25219s0483 Bostr.5325s0130 Bostr.20910s0008 Bostr.13129s0061 Bostr.25993s0536 Bostr.3359s0052 Bostr.18473s0355 Bostr.10399s0001 Bostr.18473s0192 Bostr.29044s0101 Bostr.30275s0127 Bostr.7867s0289 Bostr.5325s0063 Bostr.7903s0125 Bostr.14018s0001 Bostr.13129s0372 Bostr.3288s0076 Bostr.7365s0063 Bostr.26527s0074 Bostr.7867s0113 Bostr.0556s0581 Bostr.26527s0115 Bostr.19424s0376 Bostr.29223s0093 Bostr.0697s0074
Bostr.23794s0724 Bostr.19427s0050 Bostr.26675s0059 Bostr.19424s0296 Bostr.10479s0001 Bostr.25463s0332 Bostr.26833s0823 Bostr.20505s0088 Bostr.10064s0004 Bostr.0556s0116 Bostr.12659s0239 Bostr.22252s0108 Bostr.19424s0696 Bostr.1460s0060 Bostr.29514s0024 Bostr.27895s0168 Bostr.26326s0147 Bostr.10199s0124 Bostr.7867s0815 Bostr.7305s0005 Bostr.26959s0370 Bostr.1774s0020 Bostr.23794s0012 Bostr.30275s0410 Bostr.15697s0260
Bostr.2902s0296 Bostr.7128s0066 Bostr.29505s0031 Bostr.7903s0132 Bostr.29827s0215 Bostr.2570s0022 Bostr.12302s0074 Bostr.30275s0011 Bostr.26527s0296 Bostr.22252s0325 Bostr.10273s0171 Bostr.7867s1028 Bostr.3359s0111 Bostr.7200s0044 Bostr.1460s0010 Bostr.7128s0159 Bostr.26959s0286 Bostr.0556s0097 Bostr.30275s0425 Bostr.0597s0195 Bostr.7867s0511 Bostr.0556s0641 Bostr.1460s0171 Bostr.26959s0329 Bostr.2902s0287
Bostr.7305s0081 Bostr.13158s0125 Bostr.7867s0680 Bostr.29514s0048 Bostr.23794s0278 Bostr.26833s0197 Bostr.25004s0001 Bostr.3148s0201 Bostr.18351s0379 Bostr.23794s0078 Bostr.15697s0437 Bostr.18473s0217 Bostr.26675s0433 Bostr.6758s0047 Bostr.0124s0080 Bostr.0556s0399 Bostr.15774s0205 Bostr.7128s0664 Bostr.26675s0372 Bostr.10689s0027 Bostr.30057s0055 Bostr.29514s0004 Bostr.4962s0001 Bostr.6864s0208 Bostr.7867s0814
Bostr.11352s0002 Bostr.6758s0072 Bostr.7867s0248 Bostr.6864s0220 Bostr.26833s0531 Bostr.2902s0140 Bostr.0697s0018 Bostr.26833s0951 Bostr.13129s0157 Bostr.0597s0015 Bostr.0597s0135 Bostr.7128s0476 Bostr.24399s0051 Bostr.6864s0259 Bostr.2902s0288 Bostr.26675s0379 Bostr.26527s0304 Bostr.6128s0002 Bostr.0597s0207 Bostr.26833s0191 Bostr.15057s0001 Bostr.10273s0264 Bostr.3640s0170 Bostr.0568s0336 Bostr.7128s0437
Bostr.20129s0509 Bostr.2128s0007 Bostr.9345s0038 Bostr.27895s0059 Bostr.7128s0152 Bostr.19427s0052 Bostr.25993s0064 Bostr.28625s0003 Bostr.15697s0293 Bostr.7867s1349 Bostr.13158s0149 Bostr.13129s0169 Bostr.19424s0045 Bostr.29044s0098 Bostr.11793s0119 Bostr.7128s0638 Bostr.7128s0457 Bostr.0568s0131 Bostr.25993s0330 Bostr.30275s0469 Bostr.29827s0239 Bostr.25542s0113 Bostr.13158s0245 Bostr.10273s0137 Bostr.6864s0122
Bostr.30275s0453 Bostr.0124s0110 Bostr.20129s0267 Bostr.2199s0001 Bostr.20129s0514 Bostr.11585s0001 Bostr.19424s1058 Bostr.18351s0170 Bostr.18975s0001 Bostr.7867s0652 Bostr.8169s0024 Bostr.1460s0047 Bostr.25463s0397 Bostr.13129s0075 Bostr.25463s0301 Bostr.3640s0016 Bostr.5022s0076 Bostr.18351s0055 Bostr.22157s0062 Bostr.7200s0062 Bostr.9638s0073 Bostr.29827s0277 Bostr.25219s0380 Bostr.26959s0247 Bostr.10040s0284
Bostr.0556s0374 Bostr.27991s0039 Bostr.11488s0001 Bostr.7128s0111 Bostr.30440s0001 Bostr.2983s0085 Bostr.5022s0054 Bostr.14547s0006 Bostr.0597s0193 Bostr.28243s0014 Bostr.13158s0097 Bostr.0556s0726 Bostr.19424s0545 Bostr.10273s0009 Bostr.23794s0545 Bostr.0568s0490 Bostr.26833s0109 Bostr.25453s0001 Bostr.27895s0169 Bostr.0556s0431 Bostr.17584s0003 Bostr.20903s0059 Bostr.2902s0091 Bostr.27991s0035 Bostr.7867s0029
Bostr.19424s0544 Bostr.20129s0123 Bostr.26675s0387 Bostr.6864s0130 Bostr.15697s0312 Bostr.2902s0317 Bostr.3288s0138 Bostr.7867s0792 Bostr.15697s0113 Bostr.2902s0233 Bostr.26833s0800 Bostr.15697s0408 Bostr.0556s0207 Bostr.25219s0156 Bostr.14612s0001 Bostr.29257s0001 Bostr.28243s0034 Bostr.2570s0044 Bostr.13671s0274 Bostr.7128s0157 Bostr.29827s0127 Bostr.10273s0175 Bostr.23794s0401 Bostr.7867s1604 Bostr.25542s0062
Bostr.23794s0787 Bostr.2983s0024 Bostr.2902s0290 Bostr.21554s0018 Bostr.0568s0496 Bostr.13671s0010 Bostr.12302s0165 Bostr.9600s0010 Bostr.27895s0147 Bostr.26326s0026 Bostr.10689s0110 Bostr.12302s0089 Bostr.0568s0132 Bostr.25993s0392 Bostr.9600s0008 Bostr.2021s0131 Bostr.12659s0093 Bostr.26675s0084 Bostr.10040s0130 Bostr.29827s0014 Bostr.19424s0776 Bostr.12659s0346 Bostr.26675s0396 Bostr.25993s0029 Bostr.27299s0001
Bostr.8169s0052 Bostr.7200s0071 Bostr.2570s0015 Bostr.15697s0070 Bostr.20129s0389 Bostr.15654s0096 Bostr.19424s0968 Bostr.26833s0884 Bostr.13083s0068 Bostr.13175s0072 Bostr.18473s0093 Bostr.13129s0135 Bostr.3148s0214 Bostr.25219s0037 Bostr.0597s0209 Bostr.27895s0050 Bostr.20129s0355 Bostr.0124s0022 Bostr.23794s0307 Bostr.19424s0154 Bostr.27895s0042 Bostr.25993s0076 Bostr.6251s0168 Bostr.10689s0092 Bostr.18351s0262
Bostr.3148s0198 Bostr.3148s0189 Bostr.24513s0004 Bostr.5763s0053 Bostr.7867s0633 Bostr.19046s0043 Bostr.7903s0055 Bostr.25463s0265 Bostr.19424s0563 Bostr.18351s0245 Bostr.16457s0001 Bostr.7867s1522 Bostr.26527s0236 Bostr.3359s0089 Bostr.18473s0332 Bostr.18351s0387 Bostr.2983s0177 Bostr.13129s0322 Bostr.18473s0118 Bostr.9345s0034 Bostr.0556s0145 Bostr.10040s0122 Bostr.0568s0467 Bostr.24399s0050 Bostr.11568s0009
Bostr.10273s0007 Bostr.7867s0204 Bostr.26326s0139 Bostr.13129s0476 Bostr.18473s0198 Bostr.20129s0182 Bostr.25993s0289 Bostr.0597s0146 Bostr.26833s0108 Bostr.29827s0207 Bostr.22252s0192 Bostr.20129s0119 Bostr.12659s0273 Bostr.22252s0103 Bostr.19424s0881 Bostr.19424s0775 Bostr.7128s0003 Bostr.9345s0025 Bostr.6864s0007 Bostr.19424s0224 Bostr.29223s0175 Bostr.13671s0001 Bostr.12302s0042 Bostr.6758s0046 Bostr.10273s0090
Bostr.26959s0254 Bostr.7867s1029 Bostr.25463s0375 Bostr.0124s0165 Bostr.7867s1394 Bostr.26527s0359 Bostr.2570s0032 Bostr.6864s0228 Bostr.29505s0012 Bostr.19424s0858 Bostr.25993s0578 Bostr.2570s0243 Bostr.13208s0060 Bostr.23794s0016 Bostr.2570s0206 Bostr.0556s0104 Bostr.23794s0811 Bostr.27991s0159 Bostr.0568s0119 Bostr.30275s0301 Bostr.17584s0016 Bostr.29827s0166 Bostr.15774s0310 Bostr.5342s0013 Bostr.25542s0145
Bostr.11488s0006 Bostr.13671s0303 Bostr.7128s0187 Bostr.0568s0137 Bostr.2570s0217 Bostr.23794s0828 Bostr.7128s0508 Bostr.2570s0220 Bostr.26833s0904 Bostr.10273s0343 Bostr.29827s0091 Bostr.15697s0199 Bostr.26675s0329 Bostr.26959s0224 Bostr.14419s0024 Bostr.7200s0117 Bostr.3148s0017 Bostr.10040s0264 Bostr.27895s0160 Bostr.19424s0462 Bostr.7867s1564 Bostr.7867s1246 Bostr.24399s0046 Bostr.0124s0055 Bostr.0556s0317
Bostr.19424s0197 Bostr.13158s0361 Bostr.15697s0179 Bostr.25219s0417 Bostr.7867s0966 Bostr.25993s0295 Bostr.7867s1200 Bostr.9638s0047 Bostr.3359s0147 Bostr.26128s0002 Bostr.15774s0181 Bostr.0697s0086 Bostr.7867s0612 Bostr.5763s0066 Bostr.19424s0311 Bostr.13671s0265 Bostr.2983s0018 Bostr.19424s0340 Bostr.26326s0010 Bostr.15774s0051 Bostr.25542s0009 Bostr.10273s0138 Bostr.13671s0346 Bostr.12659s0384 Bostr.12302s0124
Bostr.5325s0047 Bostr.18473s0238 Bostr.0597s0009 Bostr.7128s0551 Bostr.13083s0056 Bostr.7867s0199 Bostr.25993s0063 Bostr.20129s0169 Bostr.0568s0445 Bostr.25993s0555 Bostr.24399s0041 Bostr.19424s0432 Bostr.3359s0165 Bostr.2983s0223 Bostr.29827s0054 Bostr.0556s0158 Bostr.15654s0053 Bostr.11568s0048 Bostr.0556s0206 Bostr.0568s0508 Bostr.7305s0038 Bostr.10064s0073 Bostr.26326s0051 Bostr.7867s1193 Bostr.7522s0001
Bostr.9638s0007 Bostr.0556s0601 Bostr.7128s0395 Bostr.12433s0001 Bostr.26527s0299 Bostr.0568s0359 Bostr.0568s0198 Bostr.21554s0009 Bostr.5325s0087 Bostr.13129s0074 Bostr.27991s0196 Bostr.10273s0152 Bostr.2902s0205 Bostr.10273s0262 Bostr.25004s0002 Bostr.12659s0420 Bostr.26833s0166 Bostr.13158s0251 Bostr.10040s0148 Bostr.18351s0139 Bostr.23798s0001 Bostr.25993s0277 Bostr.0597s0070 Bostr.12659s0257 Bostr.7867s0315
Bostr.3359s0114 Bostr.26527s0185 Bostr.12659s0189 Bostr.13671s0176 Bostr.23794s0710 Bostr.1460s0100 Bostr.7128s0113 Bostr.10199s0042 Bostr.7305s0024 Bostr.23794s0380 Bostr.21524s0002 Bostr.0597s0194 Bostr.23794s0436 Bostr.0568s0277 Bostr.5022s0155 Bostr.29514s0047 Bostr.10040s0198 Bostr.29827s0244 Bostr.23794s0306 Bostr.5224s0015 Bostr.9600s0012 Bostr.8819s0101 Bostr.23794s0228 Bostr.13404s0015 Bostr.26326s0102
Bostr.3288s0123 Bostr.27991s0018 Bostr.22252s0295 Bostr.13671s0051 Bostr.22157s0117 Bostr.3148s0129 Bostr.18351s0371 Bostr.2983s0023 Bostr.6864s0008 Bostr.19424s0386 Bostr.29827s0167 Bostr.10040s0035 Bostr.26833s0680 Bostr.15654s0044 Bostr.30275s0021 Bostr.15774s0126 Bostr.26675s0168 Bostr.13208s0032 Bostr.11568s0024 Bostr.7128s0062 Bostr.9586s0002 Bostr.5342s0008 Bostr.27895s0152 Bostr.2392s0058 Bostr.12659s0072
Bostr.13208s0001 Bostr.13129s0040 Bostr.30275s0009 Bostr.6251s0164 Bostr.3359s0179 Bostr.22252s0104 Bostr.13671s0344 Bostr.5325s0135 Bostr.6758s0011 Bostr.26128s0001 Bostr.20129s0372 Bostr.12659s0148 Bostr.22252s0306 Bostr.0568s0510 Bostr.10273s0202 Bostr.0124s0056 Bostr.7867s1528 Bostr.25993s0352 Bostr.2128s0056 Bostr.30057s0103 Bostr.19424s0109 Bostr.1460s0196 Bostr.6864s0215 Bostr.0568s0056 Bostr.0124s0082
Bostr.20129s0235 Bostr.7128s0522 Bostr.18606s0001 Bostr.26675s0313 Bostr.3148s0229 Bostr.23794s0465 Bostr.12659s0214 Bostr.20055s0020 Bostr.19424s0880 Bostr.19046s0105 Bostr.3751s0011 Bostr.13129s0259 Bostr.7867s0623 Bostr.0568s0507 Bostr.3288s0159 Bostr.7305s0080 Bostr.7128s0440 Bostr.13158s0157 Bostr.29223s0031 Bostr.10273s0103 Bostr.10199s0054 Bostr.4262s0001 Bostr.10273s0467 Bostr.7867s1426 Bostr.24513s0025
Bostr.24399s0010 Bostr.20505s0039 Bostr.3359s0146 Bostr.3877s0061 Bostr.12659s0222 Bostr.5325s0128 Bostr.17091s0001 Bostr.3288s0052 Bostr.19424s0574 Bostr.2128s0081 Bostr.7867s0803 Bostr.25993s0148 Bostr.26959s0158 Bostr.3148s0138 Bostr.18351s0184 Bostr.24399s0038 Bostr.25219s0056 Bostr.18473s0175 Bostr.22252s0075 Bostr.13404s0039 Bostr.12302s0030 Bostr.26833s0446 Bostr.7128s0160 Bostr.26326s0069 Bostr.19424s0187
Bostr.13671s0244 Bostr.19424s0542 Bostr.20129s0016 Bostr.13671s0390 Bostr.20055s0046 Bostr.29246s0029 Bostr.25993s0307 Bostr.18351s0257 Bostr.23794s0145 Bostr.3640s0038 Bostr.7867s0914 Bostr.26675s0107 Bostr.10273s0363 Bostr.23794s0154 Bostr.22157s0005 Bostr.26833s0472 Bostr.11774s0005 Bostr.7867s1456 Bostr.23794s0719 Bostr.13671s0342 Bostr.24513s0063 Bostr.19424s0036 Bostr.25219s0114 Bostr.7867s0656 Bostr.25219s0307
Bostr.26833s0318 Bostr.12302s0053 Bostr.29514s0039 Bostr.27895s0109 Bostr.25542s0163 Bostr.25463s0266 Bostr.26833s0394 Bostr.16335s0072 Bostr.5325s0104 Bostr.2983s0125 Bostr.10689s0120 Bostr.4575s0001 Bostr.25542s0241 Bostr.19424s0525 Bostr.26833s0763 Bostr.0556s0139 Bostr.25219s0168 Bostr.0556s0056 Bostr.26959s0238 Bostr.25993s0369 Bostr.7128s0496 Bostr.8819s0028 Bostr.19424s0853 Bostr.0568s0472 Bostr.18351s0386
Bostr.7867s1415 Bostr.26833s0862 Bostr.13129s0041 Bostr.26675s0046 Bostr.12659s0252 Bostr.7867s1633 Bostr.18351s0162 Bostr.10273s0373 Bostr.0556s0203 Bostr.7867s1138 Bostr.30275s0251 Bostr.26326s0036 Bostr.12302s0008 Bostr.0556s0223 Bostr.10040s0245 Bostr.0556s0639 Bostr.3877s0059 Bostr.12302s0152 Bostr.25463s0128 Bostr.8819s0050 Bostr.15654s0010 Bostr.19424s0280 Bostr.28243s0072 Bostr.13175s0034 Bostr.30057s0005
Bostr.25463s0044 Bostr.25993s0461 Bostr.26959s0128 Bostr.0556s0154 Bostr.6758s0080 Bostr.26527s0206 Bostr.27991s0198 Bostr.3288s0043 Bostr.20055s0038 Bostr.6864s0217 Bostr.13129s0338 Bostr.2128s0061 Bostr.19424s0250 Bostr.23794s0224 Bostr.0597s0115 Bostr.26675s0345 Bostr.26527s0386 Bostr.28625s0197 Bostr.26675s0388 Bostr.0124s0193 Bostr.15697s0306 Bostr.29223s0177 Bostr.13158s0078 Bostr.0568s0023 Bostr.7867s1524
Bostr.26675s0294 Bostr.7867s0067 Bostr.3288s0077 Bostr.10273s0341 Bostr.13671s0304 Bostr.12659s0375 Bostr.5325s0113 Bostr.2618s0020 Bostr.15697s0345 Bostr.19424s1078 Bostr.20821s0001 Bostr.25463s0043 Bostr.7128s0151 Bostr.24399s0061 Bostr.26675s0446 Bostr.18473s0168 Bostr.30057s0098 Bostr.2902s0200 Bostr.28625s0022 Bostr.7867s0786 Bostr.6864s0289 Bostr.2128s0167 Bostr.2570s0098 Bostr.26326s0162 Bostr.7305s0073
Bostr.26675s0069 Bostr.13158s0051 Bostr.17053s0001 Bostr.0556s0683 Bostr.20903s0126 Bostr.5325s0140 Bostr.0568s0160 Bostr.3148s0122 Bostr.22252s0210 Bostr.19424s0471 Bostr.13175s0033 Bostr.3359s0184 Bostr.19424s0494 Bostr.24513s0037 Bostr.25993s0395 Bostr.2021s0066 Bostr.1040s0040 Bostr.2392s0057 Bostr.20129s0433 Bostr.15697s0006 Bostr.7305s0067 Bostr.10199s0159 Bostr.25463s0146 Bostr.7867s0428 Bostr.25219s0524
Bostr.26959s0192 Bostr.0568s0294 Bostr.20903s0074 Bostr.9600s0048 Bostr.0556s0799 Bostr.3148s0216 Bostr.7128s0567 Bostr.25463s0076 Bostr.7867s0050 Bostr.15654s0031 Bostr.15697s0254 Bostr.10689s0058 Bostr.13404s0056 Bostr.25494s0031 Bostr.19046s0003 Bostr.25570s0005 Bostr.0597s0078 Bostr.10064s0045 Bostr.1774s0017 Bostr.2900s0001 Bostr.26833s0407 Bostr.9686s0005 Bostr.30057s0022 Bostr.7200s0002 Bostr.30275s0042
Bostr.26675s0318 Bostr.3127s0002 Bostr.20055s0073 Bostr.19424s0800 Bostr.9345s0035 Bostr.18473s0075 Bostr.23794s0127 Bostr.3359s0078 Bostr.19424s0503 Bostr.3359s0015 Bostr.18308s0001 Bostr.13129s0258 Bostr.26675s0070 Bostr.13175s0032 Bostr.10199s0112 Bostr.30275s0300 Bostr.7867s1484 Bostr.7867s0802 Bostr.0142s0003 Bostr.12659s0347 Bostr.22157s0057 Bostr.20903s0183 Bostr.7867s1086 Bostr.18351s0017 Bostr.6251s0145
Bostr.0568s0364 Bostr.18351s0117 Bostr.20505s0104 Bostr.22252s0217 Bostr.26527s0119 Bostr.26675s0130 Bostr.3359s0164 Bostr.2570s0102 Bostr.0568s0108 Bostr.18473s0206 Bostr.10064s0052 Bostr.0568s0370 Bostr.28794s0010 Bostr.23794s0809 Bostr.19424s0508 Bostr.1460s0197 Bostr.20311s0002 Bostr.12302s0154 Bostr.29044s0019 Bostr.7867s1348 Bostr.19424s0180 Bostr.19046s0064 Bostr.27991s0222 Bostr.13129s0400 Bostr.26833s0240
Bostr.30275s0069 Bostr.7867s0065 Bostr.26833s0316 Bostr.25993s0534 Bostr.18351s0216 Bostr.1460s0040 Bostr.23794s0711 Bostr.30275s0288 Bostr.20903s0192 Bostr.12302s0150 Bostr.7867s1465 Bostr.13158s0284 Bostr.25219s0008 Bostr.13175s0038 Bostr.7128s0044 Bostr.26959s0181 Bostr.26326s0079 Bostr.29223s0082 Bostr.29505s0005 Bostr.0568s0453 Bostr.1774s0027 Bostr.19424s0223 Bostr.6864s0010 Bostr.13671s0246 Bostr.15774s0198
Bostr.15654s0018 Bostr.7867s1563 Bostr.28243s0068 Bostr.7128s0251 Bostr.3148s0167 Bostr.7867s1445 Bostr.7867s1584 Bostr.25463s0243 Bostr.26833s0820 Bostr.26959s0208 Bostr.24513s0148 Bostr.7867s0242 Bostr.18473s0055 Bostr.2570s0265 Bostr.9638s0121 Bostr.25281s0001 Bostr.2128s0174 Bostr.9017s0002 Bostr.11568s0004 Bostr.6192s0008 Bostr.0568s0250 Bostr.26527s0408 Bostr.0556s0020 Bostr.30373s0002 Bostr.29827s0129
Bostr.0556s0792 Bostr.2570s0175 Bostr.29827s0151 Bostr.28243s0013 Bostr.9638s0034 Bostr.22598s0003 Bostr.20505s0052 Bostr.18351s0071 Bostr.20903s0056 Bostr.13158s0335 Bostr.12302s0090 Bostr.9017s0009 Bostr.13404s0007 Bostr.13404s0081 Bostr.28243s0005 Bostr.26675s0249 Bostr.0556s0235 Bostr.19961s0001 Bostr.10089s0006 Bostr.25463s0347 Bostr.12587s0002 Bostr.18351s0043 Bostr.0568s0230 Bostr.25375s0018 Bostr.7200s0043
Bostr.26326s0156 Bostr.13175s0021 Bostr.6758s0012 Bostr.10058s0040 Bostr.5325s0019 Bostr.7903s0144 Bostr.26833s0950 Bostr.7867s0955 Bostr.26675s0401 Bostr.15654s0016 Bostr.27991s0161 Bostr.19424s0801 Bostr.15697s0270 Bostr.25542s0028 Bostr.10040s0249 Bostr.19412s0005 Bostr.28625s0004 Bostr.7867s1447 Bostr.23794s0499 Bostr.3279s0013 Bostr.7128s0345 Bostr.30275s0369 Bostr.0556s0055 Bostr.9638s0107 Bostr.7128s0514
Bostr.25219s0376 Bostr.3148s0132 Bostr.17775s0005 Bostr.22000s0001 Bostr.0124s0176 Bostr.13208s0002 Bostr.20129s0066 Bostr.27991s0020 Bostr.12302s0139 Bostr.29514s0065 Bostr.25542s0169 Bostr.7867s0007 Bostr.5022s0024 Bostr.26675s0237 Bostr.2618s0035 Bostr.15697s0211 Bostr.26527s0263 Bostr.29981s0002 Bostr.13671s0212 Bostr.3288s0100 Bostr.1040s0076 Bostr.17584s0020 Bostr.30275s0346 Bostr.0556s0774 Bostr.26527s0207
Bostr.29027s0002 Bostr.30222s0001 Bostr.7867s0030 Bostr.18473s0030 Bostr.26527s0186 Bostr.15654s0017 Bostr.0556s0019 Bostr.0556s0411 Bostr.24399s0071 Bostr.7128s0114 Bostr.19424s0833 Bostr.7128s0701 Bostr.13839s0001 Bostr.29863s0003 Bostr.26675s0001 Bostr.18813s0003 Bostr.25993s0231 Bostr.29514s0064 Bostr.7128s0331 Bostr.29827s0003 Bostr.7867s0366 Bostr.3359s0044 Bostr.22157s0063 Bostr.29223s0056 Bostr.26833s0570
Bostr.11793s0061 Bostr.27895s0047 Bostr.7867s0616 Bostr.4485s0001 Bostr.26326s0101 Bostr.19272s0002 Bostr.5022s0053 Bostr.0556s0523 Bostr.13129s0481 Bostr.28830s0002 Bostr.13671s0295 Bostr.0556s0610 Bostr.3359s0057 Bostr.27895s0158 Bostr.7128s0363 Bostr.2444s0001 Bostr.23794s0243 Bostr.7903s0089 Bostr.13671s0003 Bostr.19424s0359 Bostr.10040s0098 Bostr.13083s0016 Bostr.0556s0004 Bostr.18473s0138 Bostr.19424s1124
Bostr.7867s0476 Bostr.10040s0238 Bostr.7867s0845 Bostr.24399s0077 Bostr.0568s0014 Bostr.7903s0082 Bostr.13671s0290 Bostr.0568s0166 Bostr.6251s0075 Bostr.3877s0007 Bostr.15697s0136 Bostr.14547s0005 Bostr.6300s0001 Bostr.12659s0043 Bostr.0556s0791 Bostr.0124s0157 Bostr.13129s0042 Bostr.10689s0076 Bostr.0556s0094 Bostr.10689s0134 Bostr.13158s0004 Bostr.26959s0245 Bostr.27991s0122 Bostr.6864s0293 Bostr.3148s0271
Bostr.8819s0155 Bostr.21942s0010 Bostr.23794s0730 Bostr.7867s0715 Bostr.0568s0573 Bostr.0124s0085 Bostr.2128s0069 Bostr.29827s0214 Bostr.14419s0070 Bostr.26959s0306 Bostr.19424s0688 Bostr.7867s0390 Bostr.19424s1035 Bostr.18473s0219 Bostr.0568s0297 Bostr.18473s0383 Bostr.0568s0518 Bostr.26326s0126 Bostr.25993s0302 Bostr.17775s0032 Bostr.9638s0002 Bostr.7200s0005 Bostr.27895s0005 Bostr.26833s0048 Bostr.2983s0017
Bostr.25570s0006 Bostr.19046s0044 Bostr.19424s0139 Bostr.19416s0004 Bostr.13158s0244 Bostr.14547s0023 Bostr.13208s0045 Bostr.25993s0020 Bostr.18473s0231 Bostr.0568s0001 Bostr.18473s0002 Bostr.11793s0068 Bostr.13671s0343 Bostr.3751s0031 Bostr.12659s0073 Bostr.21132s0013 Bostr.7867s0891 Bostr.7867s0152 Bostr.20505s0066 Bostr.15654s0008 Bostr.26959s0381 Bostr.18351s0083 Bostr.0568s0063 Bostr.0568s0073 Bostr.30057s0080
Bostr.13158s0089 Bostr.8819s0105 Bostr.20129s0202 Bostr.1040s0011 Bostr.26833s0257 Bostr.26527s0405 Bostr.26527s0191 Bostr.26527s0342 Bostr.2983s0142 Bostr.20129s0455 Bostr.26326s0143 Bostr.26959s0303 Bostr.29246s0012 Bostr.7867s0818 Bostr.26959s0382 Bostr.13129s0336 Bostr.13671s0352 Bostr.7867s1093 Bostr.25542s0190 Bostr.28625s0233 Bostr.3148s0125 Bostr.28625s0153 Bostr.0568s0196 Bostr.0124s0086 Bostr.5022s0112
Bostr.7305s0004 Bostr.7867s1406 Bostr.20129s0275 Bostr.26833s0041 Bostr.25463s0302 Bostr.27991s0111 Bostr.24399s0034 Bostr.7867s1581 Bostr.13839s0002 Bostr.25993s0556 Bostr.7200s0187 Bostr.26833s0122 Bostr.30275s0231 Bostr.7867s1624 Bostr.15774s0202 Bostr.26833s0569 Bostr.9345s0012 Bostr.7128s0394 Bostr.19424s0697 Bostr.25993s0228 Bostr.4825s0016 Bostr.2128s0023 Bostr.19424s0266 Bostr.26833s0942 Bostr.10273s0390
Bostr.0597s0189 Bostr.0556s0368 Bostr.12302s0015 Bostr.7200s0115 Bostr.25219s0324 Bostr.27895s0056 Bostr.26675s0140 Bostr.26833s0745 Bostr.7867s1150 Bostr.2021s0014 Bostr.30275s0332 Bostr.24513s0033 Bostr.3359s0127 Bostr.7200s0174 Bostr.6192s0009 Bostr.25993s0422 Bostr.9638s0089 Bostr.20129s0015 Bostr.28625s0198 Bostr.7128s0328 Bostr.25463s0185 Bostr.20129s0196 Bostr.17056s0001 Bostr.22157s0014 Bostr.14496s0001
Bostr.15697s0346
